Gut microbiome atlas model msp_0558: Glutathione metabolism
Organism: unclassified Blautia (metagenomic species pangenome msp_0558)
3 reactions.
The model file names no subsystems; reactions are grouped by the subsystem or pathway that their identifiers have in BiGG, VMH, KEGG or MetaCyc, so a group may be only a fragment of its pathway.

reaction | equation | compartment | EC | gene rule | PMID
Isocitrate:NADP+ oxidoreductase (decarboxylating) | NADP + Isocitrate => NADPH + CO2 + 2-Oxoglutarate | cytosol | 1.1.1.42 | - | -
glutathione hydralase (periplasmic) | H2O + GSH <=> L-Glutamate + Cys-Gly | cytosol | 2.3.2.2, 3.4.11.4 | - | -
membrane alanyl aminopeptidase | H2O + Cys-Gly <=> Glycine + L-Cysteine | cytosol | 3.4.11.2, 3.4.11.1, 3.4.11.23, 3.4.13.3 | - | -